Pag.A09G001405.2.v3.1
Organism: Populus alba x Populus glandulosa

Receptors in cell-cell communication lists:
Pag.A08G001071.1.v3.1: listed by PlantPhoneDB; from orthologs
Pag.A11G001288.1.v3.1: listed by PlantPhoneDB; from orthologs
Pag.A18G000846.1.v3.1: listed by PlantPhoneDB; from orthologs
Pag.B08G001007.1.v3.1: listed by PlantPhoneDB; from orthologs